Phosphotransferase system (PTS) - Actinobacillus delphinicola
KEGG pathway adp02060
Organism: Actinobacillus delphinicola (Prokaryotes > Bacteria > other Gammaproteobacteria > Actinobacillus)
Genes are placed on KEGG's reference pathway by orthology. The organism may not use every step.
Class: Environmental Information Processing > Membrane transport

The phosphoenolpyruvate (PEP)-dependent phosphotransferase system (PTS) is a major mechanism used by bacteria for uptake of carbohydrates, particularly hexoses, hexitols, and disaccharides, where the source of energy is from PEP. The PTS consists of two general components, enzyme I (EI) and histidine phosphocarrier protein (HPr), and of membrane-bound sugar specific permeases (enzymes II). Each enzyme II (EII) complex consists of one or two hydrophobic integral membrane domains (domains C and D) and two hydrophilic domains (domains A and B). EII complexes may exist as distinct proteins or as a single multidomain protein. The PTS catalyzes the uptake of carbohydrates and their conversion into their respective phosphoesters during transport. There are four successive phosphoryl transfers in the PTS. Initial autophosphorylation of EI, using PEP as a substrate, is followed by transfer of the phosphoryl group from EI to HPr. EIIA catalyzes the self-phosphoryl transfer from HPr after which the phosphoryl group is transferred to histidine or cysteine residues of EIIB. The sugar is transported through the membrane-bound EIIC and is phosphorylated by the appropriate sugar-specific EIIB.

Interactions and regulation (reference wiring, genes placed by orthology)
  ptsI activates ptsH by phosphorylation.
  ptsH activates crr, the complex of manZ + manY + manX and the complex of ulaA + ulaC + sgaB by phosphorylation.
  crr is linked to D-Glucose 6-phosphate (relation type not given).
  The complex of manZ + manY + manX is linked to D-Mannose 6-phosphate (relation type not given).
  crr is linked to Maltose 6'-phosphate/D-Glucose 6-phosphate (relation type not given).
  crr is linked to Arbutin 6-phosphate/Salicin 6-phosphate/6-Phospho-beta-D-glucosyl-(1,4)-D-glucose (relation type not given).
  crr is linked to N-Acetylmuramic acid 6-phosphate (relation type not given).
  crr is linked to alpha,alpha'-Trehalose 6-phosphate (relation type not given).
  The complex of ulaA + ulaC + sgaB is linked to L-Ascorbate 6-phosphate (relation type not given).
  ptsI activates ptsN2/ptsH by phosphorylation.
  ptsN2/ptsH activates fruA_2 by phosphorylation.
  D-Glucose is linked to crr (relation type not given).
  D-Mannose is linked to the complex of manZ + manY + manX (relation type not given).
  fruK is linked to beta-D-Fructose 1,6-bisphosphate (relation type not given).
  Maltose/D-Glucose is linked to crr (relation type not given).
  Arbutin/Salicin/Cellobiose is linked to crr (relation type not given).
  Nitrogen is linked to ptsN (relation type not given).
  alpha,alpha-Trehalose is linked to crr (relation type not given).
  N-Acetylmuramate is linked to crr (relation type not given).
  Ascorbate is linked to the complex of ulaA + ulaC + sgaB (relation type not given).

Genes
  ptsI (NCTC12871_00331): phosphoenolpyruvate-protein phosphotransferase [K08483; EC 2.7.3.9]
  ptsH (NCTC12871_00330): phosphotransferase system, phosphocarrier protein HPr [K02784]
  crr (NCTC12871_00332): PTS system glucose-specific transporter [K02777; EC 2.7.1.-]
  manX (NCTC12871_01377): phosphotransferase system enzyme II,mannose-specific, factor IIAB [K02794; EC 2.7.1.191]
  manY (NCTC12871_01378): PTS system mannose-specific transporter subunit IIC [K02795]
  manZ (NCTC12871_01379): PTS system mannose-specific transporter subunit IID [K02796]
  ulaC (NCTC12871_01559): putative PTS IIA-like nitrogen-regulatory protein PtsN [K02821; EC 2.7.1.194]
  sgaB (NCTC12871_01557): phosphotransferase system, galactitol-specific IIB component [K02822; EC 2.7.1.194]
  ulaA (NCTC12871_01558): PTS system ascorbate-specific transporter subunit IIC [K03475]
  ptsN2 (NCTC12871_00954): bifunctional PTS system fructose-specific transporter subunit IIA/HPr protein [K11183; EC 2.7.1.202]
  fruA_2 (NCTC12871_00956): phosphotransferase system, fructose-specific IIC component [K02770; EC 2.7.1.202]
  fruK (NCTC12871_00955): 1-phosphofructokinase [K00882; EC 2.7.1.56]
  ptsN (NCTC12871_01592): PTS transporter subunit IIA-like nitrogen-regulatory protein PtsN [K02806; EC 2.7.1.-]
